EMBL GEMs Listeria rocourtiae FSL F6 920: Glycolysis / Gluconeogenesis
Organism: Listeria rocourtiae FSL F6 920
18 reactions and 23 genes.
The model file names no subsystems; reactions are grouped by the subsystem or pathway that their identifiers have in BiGG, VMH, KEGG or MetaCyc, so a group may be only a fragment of its pathway.

reaction | equation | compartment | EC | gene rule | PMID
ENO: Enolase | D-Glycerate 2-phosphate <=> H2O + Phosphoenolpyruvate | cytosol | 4.2.1.11 | - | -
GCCc: Glycine-cleavage complex | NAD+ + Dihydrolipolprotein => H+ + NADH + Lipoylprotein | cytosol | 1.8.1.4 | WP_036070036.1 | -
LDH_L: L-lactate dehydrogenase | L-Lactate + NAD+ <=> H+ + NADH + Pyruvate | cytosol | 1.1.1.27 | WP_036071067.1 | -
PDH: Pyruvate dehydrogenase | CoA + NAD+ + Pyruvate => Acetyl-CoA + CO2 + NADH | cytosol | 2.3.1.12 | WP_036070033.1 and WP_036070034.1 and WP_036070036.1 | -
PPS: Phosphoenolpyruvate synthase | ATP + H2O + Pyruvate => AMP + 2 H+ + Phosphoenolpyruvate + Phosphate | cytosol | 2.7.9.2 | WP_036072949.1 | -
PGM: Phosphoglycerate mutase | D-Glycerate 2-phosphate <=> 3-Phospho-D-glycerate | cytosol | 5.4.2.12 | WP_036070809.1 or WP_036070817.1 or WP_036072965.1 or WP_077913475.1 | -
FBA: Fructose-bisphosphate aldolase | D-Fructose 1,6-bisphosphate <=> Dihydroxyacetone phosphate + Glyceraldehyde 3-phosphate | cytosol | 4.1.2.13 | WP_036072113.1 | -
TPI: Triose-phosphate isomerase | Dihydroxyacetone phosphate <=> Glyceraldehyde 3-phosphate | cytosol | 5.3.1.1 | WP_036069381.1 | -
FBP: Fructose-bisphosphatase | D-Fructose 1,6-bisphosphate + H2O => D-Fructose 6-phosphate + Phosphate | cytosol | 3.1.3.11 | WP_036073116.1 | -
PFK: Phosphofructokinase | ATP + D-Fructose 6-phosphate => ADP + D-Fructose 1,6-bisphosphate + H+ | cytosol | 2.7.1.11 | WP_036072423.1 | -
PGI: Glucose-6-phosphate isomerase | D-Glucose 6-phosphate <=> D-Fructose 6-phosphate | cytosol | 5.3.1.9 | WP_036073693.1 | -
G6PP: Glucose-6-phosphate phosphatase | D-Glucose 6-phosphate + H2O => D-Glucose + Phosphate | cytosol | 3.1.3.9 | WP_036072186.1 | -
HEX1: Hexokinase (D-glucose:ATP) | ATP + D-Glucose => ADP + D-Glucose 6-phosphate + H+ | cytosol | 2.7.1.2 | WP_036068940.1 or WP_036069587.1 | -
GLBRAN2: 1,4-alpha-glucan branching enzyme (glycogen -> bglycogen) | Glycogen => Branching glycogen | cytosol | 2.4.1.18 | WP_036069924.1 | -
GLDBRAN2: Glycogen debranching enzyme (bglycogen -> glycogen) | Branching glycogen => Glycogen | cytosol | 2.4.1.18 | - | -
GLCP: Glycogen phosphorylase | Glycogen + Phosphate => D-Glucose 1-phosphate | cytosol | - | WP_036069924.1 | -
GLGC: Glucose-1-phosphate adenylyltransferase | ATP + D-Glucose 1-phosphate + H+ => ADPglucose + Diphosphate | cytosol | 2.7.7.27 | WP_036069923.1 or WP_036070061.1 or WP_051994186.1 | -
GLCS1: Glycogen synthase (ADPGlc) | ADPglucose => ADP + Glycogen + H+ | cytosol | 2.4.1.21 | WP_036069904.1 or WP_036071824.1 | -